Ethanolamine degradation in Phreatobacter cathodiphilus

Class: Amine and polyamine degradation. Proteins placed by automatic annotation (unreviewed entries).

Member: ethanolamine ammonia-lyase (EC 4.3.1.7). Genes: eutC (C6569_20850, A0A2S0NGK4), eutB (C6569_20855, A0A2S0NGY8)
  ethanolamine = acetaldehyde + NH4(+) [RHEA:15313]
